UMP biosynthesis via de novo pathway in Pseudogemmobacter humi

Class: Pyrimidine metabolism. Proteins placed by automatic annotation (unreviewed entries).

Sub-pathway: (S)-dihydroorotate from bicarbonate
Step 1 of 3: carbamoyl-phosphate synthase (glutamine-hydrolyzing) (EC 6.3.5.5); glutaminase (EC 3.5.1.2). Genes: carA (XINFAN_03575, A0A3P5XQ82)
  hydrogencarbonate + L-glutamine + 2 ATP + H2O = carbamoyl phosphate + L-glutamate + 2 ADP + phosphate + 2 H(+) [RHEA:18633]
  L-glutamine + H2O = L-glutamate + NH4(+) [RHEA:15889]
Step 1 of 3: carbamoyl-phosphate synthase (glutamine-hydrolyzing) (EC 6.3.5.5); carbamoyl-phosphate synthase (ammonia) (EC 6.3.4.16). Genes: carB (XINFAN_02533, A0A3P5XQX4)
  hydrogencarbonate + L-glutamine + 2 ATP + H2O = carbamoyl phosphate + L-glutamate + 2 ADP + phosphate + 2 H(+) [RHEA:18633]
  hydrogencarbonate + NH4(+) + 2 ATP = carbamoyl phosphate + 2 ADP + phosphate + 2 H(+) [RHEA:18029]
Step 2 of 3: aspartate carbamoyltransferase (EC 2.1.3.2). Genes: pyrB (XINFAN_02012, A0A3P5X198)
  carbamoyl phosphate + L-aspartate = N-carbamoyl-L-aspartate + phosphate + H(+) [RHEA:20013]
Step 3 of 3: dihydroorotase (EC 3.5.2.3). Genes: pyrC_2 (XINFAN_03662, A0A3P5XYD6)
  (S)-dihydroorotate + H2O = N-carbamoyl-L-aspartate + H(+) [RHEA:24296]

Sub-pathway: orotate from (S)-dihydroorotate (quinone route)
Step 1 of 1: dihydroorotate dehydrogenase (quinone) (EC 1.3.5.2). Genes: pyrD (XINFAN_02045, A0A3P5X2B0)
  (S)-dihydroorotate + a quinone = orotate + a quinol [RHEA:30187]

Sub-pathway: UMP from orotate
Step 1 of 2: orotate phosphoribosyltransferase (EC 2.4.2.10). Genes: pyrE (XINFAN_03663, A0A3P5XEE3)
  orotidine 5'-phosphate + diphosphate = orotate + 5-phospho-alpha-D-ribose 1-diphosphate [RHEA:10380]
Step 2 of 2: orotidine-5'-phosphate decarboxylase (EC 4.1.1.23). Genes: pyrF (XINFAN_00629, A0A3P5WP39)
  orotidine 5'-phosphate + H(+) = UMP + CO2 [RHEA:11596]
